# Txndc16
Organism: Rattus norvegicus (translated from human by orthology)
Identifier: D3ZQK4

Regulation collected from pathway and interaction resources:
- A0A0G2JSI8 regulates transcription of Txndc16 [HTRIdb; PMID 20610535]
- Foxp3 regulates transcription of Txndc16 [HTRIdb; PMID 20554955]